# DNA replication - Halobaculum sp. CBA1158
KEGG pathway hacb03030
Organism: Halobaculum sp. CBA1158 (Prokaryotes > Archaea > Methanobacteriota > Halobaculum)
The steps and any description are KEGG's general ones. This genome's genes are matched to them by orthology.
Class: Genetic Information Processing > Replication and repair

[Genes]
  Hbl1158_05535: DNA primase [K02316; EC 2.7.7.101]
  Hbl1158_02350: ribonuclease HI family protein [K03469; EC 3.1.26.4]
  rnhB (Hbl1158_13875): ribonuclease HII [K03470; EC 3.1.26.4]
  ligA (Hbl1158_01620): NAD-dependent DNA ligase LigA [K01972; EC 6.5.1.2]
  Hbl1158_05630: hypothetical protein [K02319; EC 2.7.7.7]
  Hbl1158_00015: DNA-directed DNA polymerase II small subunit [K02323; EC 2.7.7.7]
  Hbl1158_01585: DNA polymerase II large subunit [K02322; EC 2.7.7.7]
  Hbl1158_02130: ATP-binding protein [K10726; EC 5.6.2.3]
  priS (Hbl1158_08825): DNA primase small subunit PriS [K02683; EC 2.7.7.102]
  Hbl1158_00165: DNA primase [K18882]
  Hbl1158_04940: single-stranded DNA binding protein [K07466]
  Hbl1158_00705: DNA polymerase sliding clamp [K04802]
  Hbl1158_00140: AAA family ATPase [K04801]
  Hbl1158_07330: replication factor C large subunit [K04800]
  Hbl1158_09380: AAA domain-containing protein [K10742; EC 5.6.2.3, 3.1.-.-]
  fen (Hbl1158_09315): flap endonuclease-1 [K04799; EC 3.1.-.-]
